PlantSEED subsystem: Cardiolipin biosynthesis

Organism: Chlamydomonas reinhardtii. PlantSEED functional roles with their genes and reactions; genes were assigned by protein similarity to curated Arabidopsis enzymes.

CDP-diacylglycerol--glycerol-3-phosphate 3-phosphatidyltransferase (EC 2.7.8.5)
  genes: Cre02.g095106.t1.1, Cre03.g162601.t1.1
  Glycerol-3-phosphate + CDP-1,2-dipalmitoylglycerol <=> CMP + H+ + 1,2-dipalmitoyl-phosphatidylglycerol-phosphate
  Glycerol-3-phosphate + CDP-1-18:1(9Z)-2-16:0-glycerol <=> CMP + H+ + phosphatidylglycerophosphate (1-18:1(9Z), 2-16:1)
Cardiolipin synthetase (EC 2.7.8.-)
  genes: Cre13.g604700.t1.1
  CDPDIACYLGLYCEROL + L-1-PHOSPHATIDYL-GLYCEROL <=> CMP + H+ + CARDIOLIPIN

Class: Lipids

MetaCyc pathways covered: cardiolipin biosynthesis II